Oxidoreductases: acting on the aldehyde or oxo group of donors (EC 1.2) in the metabolic network rhea_METKA of Methanopyrus kandleri (strain AV19 / DSM 6324 / JCM 9639 / NBRC 100938)

- glutamyl-tRNA reductase: tRNA(Glu) + NADP(+) + (S)-4-amino-5-oxopentanoate <=> NADPH + L-Glutamyl-tRNA(Glu) [generic compartment 1]. Genes: hemA. EC 1.2.1.70
- formylmethanofuran dehydrogenase: 2 oxidized [2Fe-2S]-[ferredoxin] + N-formylmethanofuran + H2O <=> 2 reduced [2Fe-2S]-[ferredoxin] + methanofuran + CO2 [generic compartment 1]. Genes: MK_RS08145. EC 1.2.7.12
- anaerobic carbon-monoxide dehydrogenase: 2 oxidized [2Fe-2S]-[ferredoxin] + CO + H2O <=> 2 reduced [2Fe-2S]-[ferredoxin] + CO2 [generic compartment 1]. Genes: cdhA or cooS. EC 1.2.7.4
- glyceraldehyde-3-phosphate dehydrogenase (NAD(P)(+)) (phosphorylating): (2R)-3-phospho-glyceroyl phosphate + NADH + H(+) <=> NAD(+) + D-glyceraldehyde 3-phosphate + phosphate [generic compartment 1]. Genes: MK_RS03295. EC 1.2.1.59
- glyceraldehyde-3-phosphate dehydrogenase (NAD(P)(+)) (phosphorylating): (2R)-3-phospho-glyceroyl phosphate + NADPH + H(+) <=> NADP(+) + D-glyceraldehyde 3-phosphate + phosphate [generic compartment 1]. Genes: MK_RS03295. EC 1.2.1.59
- N-acetyl-gamma-glutamyl-phosphate reductase: N-acetyl-L-glutamate 5-semialdehyde + NADP(+) + phosphate <=> NADPH + N-acetyl-L-glutamyl 5-phosphate + H(+) [generic compartment 1]. Genes: argC. EC 1.2.1.38
